# Galnt14
Organism: Rattus norvegicus (translated from human by orthology)
Evidence: text mining, prediction, high-throughput screens or automatic expansion of pathway diagrams; not curated as such by hand
Identifier: A6H9Z9

Text-mined or predicted regulation:
Transcription factors without a cited paper, each regulates transcription of Galnt14: A0A8I5ZMQ8 [ENCODE-proximal, PAZAR, ReMap, DoRothEA confidence B]; A0A8I6ADX8, Arnt, Ebf1, Mafb, Nme2, Pax8, Sox11 [ReMap, DoRothEA confidence D]; A6IHU9, Egr1, Esr1, Gata3, Hnf4a, Zfp263 [PAZAR, DoRothEA confidence D]; Foxa1 [HOCOMOCO, PAZAR, DoRothEA confidence C]; Tfap2c [PAZAR, ReMap, DoRothEA confidence B]